IMP biosynthesis via de novo pathway in Helicobacter valdiviensis

Class: Purine metabolism. Proteins placed by automatic annotation (unreviewed entries).

Sub-pathway: 5-amino-1-(5-phospho-D-ribosyl)imidazole from N(2)-formyl-N(1)-(5-phospho-D-ribosyl)glycinamide
Step 1 of 2: phosphoribosylformylglycinamidine synthase (EC 6.3.5.3). Genes: purS (B6S12_06850, A0A2W6MTL1), purL (B6S12_00510, A0A2W6N077)
  N(2)-formyl-N(1)-(5-phospho-beta-D-ribosyl)glycinamide + L-glutamine + ATP + H2O = 2-formamido-N(1)-(5-O-phospho-beta-D-ribosyl)acetamidine + L-glutamate + ADP + phosphate + H(+) [RHEA:17129]
Step 1 of 2: phosphoribosylformylglycinamidine synthase (EC 6.3.5.3); glutaminase (EC 3.5.1.2). Genes: purQ (B6S12_06845, A0A2W6MTK7)
  N(2)-formyl-N(1)-(5-phospho-beta-D-ribosyl)glycinamide + L-glutamine + ATP + H2O = 2-formamido-N(1)-(5-O-phospho-beta-D-ribosyl)acetamidine + L-glutamate + ADP + phosphate + H(+) [RHEA:17129]
  L-glutamine + H2O = L-glutamate + NH4(+) [RHEA:15889]
Step 2 of 2: phosphoribosylformylglycinamidine cyclo-ligase (EC 6.3.3.1). Genes: purM (B6S12_08240, A0A2W6MWK5)
  2-formamido-N(1)-(5-O-phospho-beta-D-ribosyl)acetamidine + ATP = 5-amino-1-(5-phospho-beta-D-ribosyl)imidazole + ADP + phosphate + H(+) [RHEA:23032]

Sub-pathway: 5-amino-1-(5-phospho-D-ribosyl)imidazole-4-carboxylate from 5-amino-1-(5-phospho-D-ribosyl)imidazole (N5-CAIR route)
Step 2 of 2: 5-(carboxyamino)imidazole ribonucleotide mutase (EC 5.4.99.18). Genes: purE (B6S12_05830, A0A2W6MU56)
  5-carboxyamino-1-(5-phospho-D-ribosyl)imidazole + H(+) = 5-amino-1-(5-phospho-D-ribosyl)imidazole-4-carboxylate [RHEA:13193]

Sub-pathway: 5-amino-1-(5-phospho-D-ribosyl)imidazole-4-carboxamide from 5-amino-1-(5-phospho-D-ribosyl)imidazole-4-carboxylate
Step 1 of 2: phosphoribosylaminoimidazolesuccinocarboxamide synthase (EC 6.3.2.6). Genes: purC (B6S12_06855, A0A2W6NKE9)
  5-amino-1-(5-phospho-D-ribosyl)imidazole-4-carboxylate + L-aspartate + ATP = (2S)-2-[5-amino-1-(5-phospho-beta-D-ribosyl)imidazole-4-carboxamido]succinate + ADP + phosphate + 2 H(+) [RHEA:22628]
Step 2 of 2: adenylosuccinate lyase (EC 4.3.2.2). Genes: B6S12_06750 (A0A2W6MVB2)
  (2S)-2-[5-amino-1-(5-phospho-beta-D-ribosyl)imidazole-4-carboxamido]succinate = 5-amino-1-(5-phospho-beta-D-ribosyl)imidazole-4-carboxamide + fumarate [RHEA:23920]
  N(6)-(1,2-dicarboxyethyl)-AMP = fumarate + AMP [RHEA:16853]

Sub-pathway: IMP from 5-formamido-1-(5-phospho-D-ribosyl)imidazole-4-carboxamide
Step 1 of 1: IMP cyclohydrolase (EC 3.5.4.10); phosphoribosylaminoimidazolecarboxamide formyltransferase (EC 2.1.2.3). Genes: purH (B6S12_00545, A0A2W6MX66)
  IMP + H2O = 5-formamido-1-(5-phospho-D-ribosyl)imidazole-4-carboxamide [RHEA:18445]
  (6R)-10-formyltetrahydrofolate + 5-amino-1-(5-phospho-beta-D-ribosyl)imidazole-4-carboxamide = 5-formamido-1-(5-phospho-D-ribosyl)imidazole-4-carboxamide + (6S)-5,6,7,8-tetrahydrofolate [RHEA:22192]

Sub-pathway: N(1)-(5-phospho-D-ribosyl)glycinamide from 5-phospho-alpha-D-ribose 1-diphosphate
Step 1 of 2: amidophosphoribosyltransferase (EC 2.4.2.14). Genes: purF (B6S12_01240, A0A2W6MZW2)
  5-phospho-beta-D-ribosylamine + L-glutamate + diphosphate = 5-phospho-alpha-D-ribose 1-diphosphate + L-glutamine + H2O [RHEA:14905]
Step 2 of 2: phosphoribosylamine--glycine ligase (EC 6.3.4.13). Genes: purD (B6S12_02830, A0A2W6PPD9)
  5-phospho-beta-D-ribosylamine + glycine + ATP = N(1)-(5-phospho-beta-D-ribosyl)glycinamide + ADP + phosphate + H(+) [RHEA:17453]

Sub-pathway: formate from 10-formyl-5,6,7,8-tetrahydrofolate
Step 1 of 1: formyltetrahydrofolate deformylase (EC 3.5.1.10). Genes: purU (B6S12_07740, A0A2W6MSZ5)
  (6R)-10-formyltetrahydrofolate + H2O = (6S)-5,6,7,8-tetrahydrofolate + formate + H(+) [RHEA:19833]
